L-lysine biosynthesis via DAP pathway in Francisella opportunistica

Class: Amino-acid biosynthesis. Proteins placed by automatic annotation (unreviewed entries).

Sub-pathway: (S)-tetrahydrodipicolinate from L-aspartate
Step 1 of 4: aspartate kinase (EC 2.7.2.4); homoserine dehydrogenase (EC 1.1.1.3). Genes: CGC43_06390 (A0A345JSE2)
  L-aspartate + ATP = 4-phospho-L-aspartate + ADP [RHEA:23776]
  L-homoserine + NAD(+) = L-aspartate 4-semialdehyde + NADH + H(+) [RHEA:15757]
  L-homoserine + NADP(+) = L-aspartate 4-semialdehyde + NADPH + H(+) [RHEA:15761]
Step 2 of 4: aspartate-semialdehyde dehydrogenase (EC 1.2.1.11). Genes: asd (CGC43_06395, A0A345JSE3)
  L-aspartate 4-semialdehyde + phosphate + NADP(+) = 4-phospho-L-aspartate + NADPH + H(+) [RHEA:24284]

Sub-pathway: L-lysine from DL-2,6-diaminopimelate
Step 1 of 1: diaminopimelate decarboxylase (EC 4.1.1.20). Genes: lysA (CGC43_07575, A0A345JSZ9)
  meso-2,6-diaminopimelate + H(+) = L-lysine + CO2 [RHEA:15101]
